Organism: Ananas comosus
Source: MapMan bin assignment (PLAZA 5.0)

Genes assigned to this bin (1):
- Aco008897

MapMan bin: DNA damage response > homologous recombination repair (HR) > Smc5-Smc6 complex > NSE5-NSE6 subcomplex > component NSE5
Identifier: 14.3.6.3.1
Parent bin: DNA damage response > homologous recombination repair (HR) > Smc5-Smc6 complex > NSE5-NSE6 subcomplex
